Mitosis

Organism: Pistacia vera
Source: Plant Reactome R-PVE-9640713; GO: mitotic cell cycle (GO:0000278)

Inferred computationally, by protein orthology, from the curated rice pathway; names of forms and residue numbers follow that pathway's proteins.

Parent pathway: Cell cycle
Contains the pathways:
- G1 phase (followed by: G1/S transition)
- G1/S transition (followed by: S phase)
- S phase

Participating genes (sub-pathways included) (69): EVM0000258, EVM0000907, EVM0004599, EVM0009312, EVM0009990, EVM0021780, EVM0025850, EVM0026588, LOC116104952, LOC116105144, LOC116105859, LOC116105988, LOC116109014, LOC116110666, LOC116111585, LOC116112166, LOC116113592, LOC116114039, LOC116114563, LOC116115241, LOC116115761, LOC116116238, LOC116116303, LOC116118266, LOC116118356, LOC116119658, LOC116119722, LOC116120090, LOC116121075, LOC116121082, LOC116121625, LOC116121700, LOC116121979, LOC116122445, LOC116122518, LOC116122708, LOC116124054, LOC116124153, LOC116124571, LOC116124593, LOC116125632, LOC116126681, LOC116127939, LOC116128224, LOC116129501, LOC116129634, LOC116130093, LOC116130098, LOC116131118, LOC116131293, LOC116131426, LOC116131615, LOC116131617, LOC116132432, LOC116134266, LOC116134444, LOC116135991, LOC116137555, LOC116138085, LOC116138527, LOC116138868, LOC116139531, LOC116140065, LOC116140170, LOC116143861, LOC116144108, LOC116144241, LOC116144268, LOC116146735